Riboflavin biosynthesis in Mycolicibacterium chlorophenolicum

Class: Cofactor biosynthesis. Proteins placed by automatic annotation (unreviewed entries).

Sub-pathway: 2-hydroxy-3-oxobutyl phosphate from D-ribulose 5-phosphate
Step 1 of 1: 3,4-dihydroxy-2-butanone-4-phosphate synthase (EC 4.1.99.12); GTP cyclohydrolase II (EC 3.5.4.25). Genes: ribBA_1 (MCHLDSM_01970, A0A0J6W6E9)
  D-ribulose 5-phosphate = (2S)-2-hydroxy-3-oxobutyl phosphate + formate + H(+) [RHEA:18457]
  GTP + 4 H2O = 2,5-diamino-6-hydroxy-4-(5-phosphoribosylamino)-pyrimidine + formate + 2 phosphate + 3 H(+) [RHEA:23704]

Sub-pathway: 5-amino-6-(D-ribitylamino)uracil from GTP
Step 2 of 4: diaminohydroxyphosphoribosylaminopyrimidine deaminase (EC 3.5.4.26); 5-amino-6-(5-phosphoribosylamino)uracil reductase (EC 1.1.1.193). Genes: ribD_2 (MCHLDSM_01976, A0A0J6W439)
  2,5-diamino-6-hydroxy-4-(5-phosphoribosylamino)-pyrimidine + H2O + H(+) = 5-amino-6-(5-phospho-D-ribosylamino)uracil + NH4(+) [RHEA:21868]
  5-amino-6-(5-phospho-D-ribitylamino)uracil + NADP(+) = 5-amino-6-(5-phospho-D-ribosylamino)uracil + NADPH + H(+) [RHEA:17845]

Sub-pathway: riboflavin from 2-hydroxy-3-oxobutyl phosphate and 5-amino-6-(D-ribitylamino)uracil
Step 1 of 2: 6,7-dimethyl-8-ribityllumazine synthase (EC 2.5.1.78). Genes: ribH (MCHLDSM_01969, A0A0J6W883)
  (2S)-2-hydroxy-3-oxobutyl phosphate + 5-amino-6-(D-ribitylamino)uracil = 6,7-dimethyl-8-(1-D-ribityl)lumazine + phosphate + 2 H2O + H(+) [RHEA:26152]

Not placed at a step:
Other members. Genes: ribBA_2 (MCHLDSM_03583, A0A0J6W0U8)
